Riboflavin biosynthesis in Natronobacterium lacisalsi AJ5

Class: Cofactor biosynthesis. Proteins placed by automatic annotation (unreviewed entries).

Sub-pathway: 2-hydroxy-3-oxobutyl phosphate from D-ribulose 5-phosphate
Step 1 of 1: 3,4-dihydroxy-2-butanone-4-phosphate synthase (EC 4.1.99.12). Genes: C445_17736 (M0L997)
  D-ribulose 5-phosphate = (2S)-2-hydroxy-3-oxobutyl phosphate + formate + H(+) [RHEA:18457]

Sub-pathway: riboflavin from 2-hydroxy-3-oxobutyl phosphate and 5-amino-6-(D-ribitylamino)uracil
Step 1 of 2: 6,7-dimethyl-8-ribityllumazine synthase (EC 2.5.1.78). Genes: ribH (C445_03423, M0LTY9)
  (2S)-2-hydroxy-3-oxobutyl phosphate + 5-amino-6-(D-ribitylamino)uracil = 6,7-dimethyl-8-(1-D-ribityl)lumazine + phosphate + 2 H2O + H(+) [RHEA:26152]

Not placed at a step:
Member: 2,5-diamino-6-(ribosylamino)-4(3H)-pyrimidinone 5'-phosphate reductase (EC 1.1.1.302). Genes: C445_13997 (M0LHY1)
  2,5-diamino-6-(1-D-ribitylamino)pyrimidin-4(3H)-one 5'-phosphate + NAD(+) = 2,5-diamino-6-(1-D-ribosylamino)pyrimidin-4(3H)-one 5'-phosphate + NADH + H(+) [RHEA:27274]
  2,5-diamino-6-(1-D-ribitylamino)pyrimidin-4(3H)-one 5'-phosphate + NADP(+) = 2,5-diamino-6-(1-D-ribosylamino)pyrimidin-4(3H)-one 5'-phosphate + NADPH + H(+) [RHEA:27278]
